Protein glycosylation in Halovenus carboxidivorans

Class: Protein modification. Proteins placed by automatic annotation (unreviewed entries).

Other members. Genes: GRX03_12225 (A0A6B0T619)
